Organism: Zea mays
Source: MaizeCyc Gramene table (computationally predicted pathway/genome database)

Steps:
1. L-glutamate + ATP => γ-L-glutamyl 5-phosphate + ADP (EC 2.7.2.11)
   enzyme: Protein-synthesizing GTPase, encoded by GBWI-74002, GBWI-70733, GBWI-74081
   enzyme: Glutamate-5-semialdehyde dehydrogenase, encoded by GBWI-63506, GBWI-80050, GBWI-55600, GBWI-57370, GBWI-63505
   enzyme: UMP kinase, encoded by GBWI-75109, GBWI-56917
   enzyme: Glutamate 5-kinase, encoded by GBWI-70887, GBWI-78087, GBWI-76185, GBWI-86787, GBWI-57612, GBWI-73151, GBWI-57611, GBWI-76186, GBWI-65023
   enzyme: glutamate 5-kinase, encoded by GBWI-50453, GBWI-69883, GBWI-67369, GBWI-54749, GBWI-64480
2. γ-L-glutamyl 5-phosphate + NADPH + H+ => L-glutamate 5-semialdehyde + phosphate + NADP+ (EC 1.2.1.41)
   enzyme: Glutamate-5-semialdehyde dehydrogenase, encoded by GBWI-63506, GBWI-70202, GBWI-70203, GBWI-50198, GBWI-80050, GBWI-86018, GBWI-55600, GBWI-57370, GBWI-63505
   enzyme: L-aminoadipate-semialdehyde dehydrogenase, encoded by GBWI-80440
   enzyme: Glyceraldehyde-3-phosphate dehydrogenase (NADP(+)), encoded by GBWI-70266
3. L-glutamate 5-semialdehyde <=> H+ + H2O + (S)-1-pyrroline-5-carboxylate (spontaneous)
4. (S)-1-pyrroline-5-carboxylate + NAD(P)H + 2 H+ => L-proline + NAD(P)+ (EC 1.5.1.2)
   enzyme: Phosphogluconate dehydrogenase (decarboxylating), encoded by GBWI-75189

Genes (31): GBWI-74002, GBWI-63506, GBWI-75109, GBWI-70887, GBWI-78087, GBWI-50453, GBWI-69883, GBWI-70733, GBWI-76185, GBWI-67369, GBWI-86787, GBWI-57612, GBWI-73151, GBWI-74081, GBWI-80050, GBWI-56917, GBWI-57611, GBWI-55600, GBWI-57370, GBWI-54749, GBWI-76186, GBWI-64480, GBWI-65023, GBWI-63505, GBWI-70202, GBWI-70203, GBWI-80440, GBWI-50198, GBWI-86018, GBWI-70266, GBWI-75189

The pathway described above is: proline biosynthesis I

Identifier: PROSYN-PWY
Pathway class: L-proline Biosynthesis
Linked pathways: L-glutamate -> L-glutamate Biosynthesis
Evidence in the reference record: experimental
